Siroheme biosynthesis in Palleronia abyssalis

Class: Porphyrin-containing compound metabolism. Proteins placed by automatic annotation (unreviewed entries).

Sub-pathway: sirohydrochlorin from precorrin-2
Step 1 of 1: precorrin-2 dehydrogenase (EC 1.3.1.76). Genes: cysG_1 (PAA8504_01701, A0A2R8BUQ1), cysG_2 (PAA8504_01915, A0A2R8BVA1)
  precorrin-2 + NAD(+) = sirohydrochlorin + NADH + 2 H(+) [RHEA:15613]

Not placed at a step:
Other members. Genes: sumT (PAA8504_00809, A0A2R8BSE1)
